MapMan bin: Enzyme classification > EC_2 transferases > EC_2.6 transferase transferring nitrogenous group
Species: Brassica oleracea
Database: MapMan bin assignment (PLAZA 5.0)
Identifier: 50.2.6
Parent bin: Enzyme classification > EC_2 transferases

Genes assigned to this bin (3):
- BolC3t20069H
- BolC3t20070H
- BolC7t46246H
